Organism: Triticum turgidum
Source: MapMan bin assignment (PLAZA 5.0)

Genes assigned to this bin (2):
- TRITD5Av1G198990
- TRITD5Bv1G192590

MapMan bin: Amino acid metabolism > biosynthesis > glutamate family > glutamate-derived amino acids > proline > alternative pathway > ornithine aminotransferase
Identifier: 4.1.1.1.4.2.2
Parent bin: Amino acid metabolism > biosynthesis > glutamate family > glutamate-derived amino acids > proline > alternative pathway
